Fatty acid beta-oxidation in Methylobacterium currus

Class: Lipid metabolism. Proteins placed by automatic annotation (unreviewed entries).

Member: 3-hydroxyacyl-CoA dehydrogenase (EC 1.1.1.35). Genes: DA075_10740 (A0A2R4WIG5), DA075_15025 (A0A2R4WKK0)
  a (3S)-3-hydroxyacyl-CoA + NAD(+) = a 3-oxoacyl-CoA + NADH + H(+) [RHEA:22432]
